1-deoxy-D-xylulose 5-phosphate biosynthesis in Geodermatophilus aquaeductus

Class: Metabolic intermediate biosynthesis. Proteins placed by automatic annotation (unreviewed entries).

Sub-pathway: 1-deoxy-D-xylulose 5-phosphate from D-glyceraldehyde 3-phosphate and pyruvate
Step 1 of 1: 1-deoxy-D-xylulose-5-phosphate synthase (EC 2.2.1.7). Genes: dxs (SAMN06273567_11637, A0A521FUW5)
  D-glyceraldehyde 3-phosphate + pyruvate + H(+) = 1-deoxy-D-xylulose 5-phosphate + CO2 [RHEA:12605]
